Pectin degradation in Artemisia annua

Class: Glycan metabolism. Proteins placed by automatic annotation (unreviewed entries).

Sub-pathway: 2-dehydro-3-deoxy-D-gluconate from pectin
Step 1 of 5: pectinesterase (EC 3.1.1.11). Genes: CTI12_AA622470 (A0A2U1KBE8), CTI12_AA622040 (A0A2U1KBK5), CTI12_AA622050 (A0A2U1KBK8), CTI12_AA589600 (A0A2U1KL78), CTI12_AA586760 (A0A2U1KMF2), CTI12_AA584480 (A0A2U1KMV2), CTI12_AA583420 (A0A2U1KMW6), CTI12_AA583230 (A0A2U1KNE1), CTI12_AA574910 (A0A2U1KQU7), CTI12_AA566270 (A0A2U1KTK6), CTI12_AA558090 (A0A2U1KW26), CTI12_AA539430 (A0A2U1L272), CTI12_AA530470 (A0A2U1L4S3), CTI12_AA525760 (A0A2U1L686), CTI12_AA501180 (A0A2U1L6R0), CTI12_AA521900 (A0A2U1L7E2), CTI12_AA520290 (A0A2U1L816), CTI12_AA110990 (A0A2U1L8V2), CTI12_AA508660 (A0A2U1LBU2), CTI12_AA506540 (A0A2U1LD13), CTI12_AA504230 (A0A2U1LDE6), CTI12_AA507310 (A0A2U1LDF9), CTI12_AA501240 (A0A2U1LE37), CTI12_AA494630 (A0A2U1LGA6), CTI12_AA493940 (A0A2U1LGI1), CTI12_AA473630 (A0A2U1LMK0), CTI12_AA461520 (A0A2U1LRT5), CTI12_AA460450 (A0A2U1LSF5), CTI12_AA460460 (A0A2U1LSF9), CTI12_AA462590 (A0A2U1LSL2), CTI12_AA447620 (A0A2U1LVY9), CTI12_AA443930 (A0A2U1LX20), CTI12_AA442850 (A0A2U1LX71), CTI12_AA443490 (A0A2U1LXB7), CTI12_AA157430 (A0A2U1LZW9), CTI12_AA430120 (A0A2U1M1F6), CTI12_AA185660 (A0A2U1M2D2), CTI12_AA418000 (A0A2U1M6F1), CTI12_AA229540 (A0A2U1M717), CTI12_AA412630 (A0A2U1M746), CTI12_AA402800 (A0A2U1M9E7), CTI12_AA392930 (A0A2U1MDQ9), CTI12_AA162140 (A0A2U1MGS1), CTI12_AA162130 (A0A2U1MGY9), CTI12_AA366510 (A0A2U1ML29), CTI12_AA194010 (A0A2U1MMH2), CTI12_AA350800 (A0A2U1MR34), CTI12_AA350810 (A0A2U1MR67), CTI12_AA350790 (A0A2U1MR69), CTI12_AA345190 (A0A2U1MSZ8), CTI12_AA338840 (A0A2U1MU03), CTI12_AA340030 (A0A2U1MUQ3), CTI12_AA337660 (A0A2U1MW50), CTI12_AA332200 (A0A2U1MXH9), CTI12_AA308600 (A0A2U1N0J3), CTI12_AA308610 (A0A2U1N0K2), CTI12_AA308640 (A0A2U1N0K4), CTI12_AA322390 (A0A2U1N1F4), CTI12_AA297260 (A0A2U1N7Q7), CTI12_AA293750 (A0A2U1N8S3), CTI12_AA159600 (A0A2U1NCG1), CTI12_AA273050 (A0A2U1NFC1), CTI12_AA091210 (A0A2U1NFL9), CTI12_AA265800 (A0A2U1NH90), CTI12_AA253910 (A0A2U1NL74), CTI12_AA246740 (A0A2U1NNG2), CTI12_AA238370 (A0A2U1NQT1), CTI12_AA238380 (A0A2U1NQT3), CTI12_AA238420 (A0A2U1NQT6), CTI12_AA232650 (A0A2U1NSD9), CTI12_AA229400 (A0A2U1NTG7), CTI12_AA229340 (A0A2U1NTQ8), CTI12_AA229320 (A0A2U1NTW7), CTI12_AA222450 (A0A2U1NUF9), CTI12_AA227040 (A0A2U1NUQ5), CTI12_AA220180 (A0A2U1NWJ1), CTI12_AA218540 (A0A2U1NYJ8), CTI12_AA211570 (A0A2U1NZ86), CTI12_AA211560 (A0A2U1NZ89), CTI12_AA198420 (A0A2U1P0X3), CTI12_AA198960 (A0A2U1P344), CTI12_AA196020 (A0A2U1P3T8), CTI12_AA155470 (A0A2U1PGD8), CTI12_AA155490 (A0A2U1PGE5), CTI12_AA155500 (A0A2U1PGP0), CTI12_AA148400 (A0A2U1PIX4), CTI12_AA148350 (A0A2U1PIZ9), CTI12_AA144110 (A0A2U1PJI9), CTI12_AA142760 (A0A2U1PK91), CTI12_AA139650 (A0A2U1PLG7), CTI12_AA101150 (A0A2U1PXE5), CTI12_AA100640 (A0A2U1PXM2), CTI12_AA085660 (A0A2U1Q1S8), CTI12_AA051570 (A0A2U1QBE4), CTI12_AA014490 (A0A2U1QHT1), CTI12_AA024040 (A0A2U1QJ42), CTI12_AA017820 (A0A2U1QKL2), CTI12_AA009930 (A0A2U1QMR6), CTI12_AA003370 (A0A2U1QP80)
  [(1->4)-alpha-D-galacturonosyl methyl ester](n) + n H2O = [(1->4)-alpha-D-galacturonosyl](n) + n methanol + n H(+) [RHEA:22380]

Not placed at a step:
Member: sucrose synthase (EC 2.4.1.13). Genes: CTI12_AA378570 (A0A2U1MHG1)
  an NDP-alpha-D-glucose + D-fructose = a ribonucleoside 5'-diphosphate + sucrose + H(+) [RHEA:16241]
Other members. Genes: CTI12_AA613480 (A0A2U1KDU4), CTI12_AA573540 (A0A2U1KGM4), CTI12_AA602650 (A0A2U1KHF7), CTI12_AA595200 (A0A2U1KJU8), CTI12_AA558430 (A0A2U1KQP9), CTI12_AA570220 (A0A2U1KS72), CTI12_AA561160 (A0A2U1KV69), CTI12_AA152760 (A0A2U1L0C1), CTI12_AA530160 (A0A2U1L4U1), CTI12_AA470510 (A0A2U1LPF8), CTI12_AA462110 (A0A2U1LR83), CTI12_AA374260 (A0A2U1MJ92), CTI12_AA374530 (A0A2U1MJE8), CTI12_AA245200 (A0A2U1MRH9), CTI12_AA333610 (A0A2U1MWT3), CTI12_AA286410 (A0A2U1NBC2), CTI12_AA281760 (A0A2U1NCZ5), CTI12_AA262740 (A0A2U1NI70), CTI12_AA063370 (A0A2U1P0G8), CTI12_AA193330 (A0A2U1P559), CTI12_AA183330 (A0A2U1P6Z6), CTI12_AA171370 (A0A2U1PBF2), CTI12_AA165630 (A0A2U1PD45), CTI12_AA165650 (A0A2U1PD74), CTI12_AA166360 (A0A2U1PDA7), CTI12_AA161530 (A0A2U1PEI9), CTI12_AA112980 (A0A2U1PTX3), CTI12_AA078720 (A0A2U1Q3Q2), A0A7G4WF21
